Hydrogen sulfide biosynthesis in Colletotrichum trifolii

Class: Sulfur metabolism. Proteins placed by automatic annotation (unreviewed entries).

Sub-pathway: sulfite from sulfate
Step 1 of 3: sulfate adenylyltransferase (EC 2.7.7.4); adenylyl-sulfate kinase (EC 2.7.1.25). Genes: MET3-1 (CTRI78_v008130, A0A4R8QX33)
  sulfate + ATP + H(+) = adenosine 5'-phosphosulfate + diphosphate [RHEA:18133]
  adenosine 5'-phosphosulfate + ATP = 3'-phosphoadenylyl sulfate + ADP + H(+) [RHEA:24152]
Step 2 of 3: adenylyl-sulfate kinase (EC 2.7.1.25). Genes: KAPS (CTRI78_v012063, A0A4R8PZU5)
  adenosine 5'-phosphosulfate + ATP = 3'-phosphoadenylyl sulfate + ADP + H(+) [RHEA:24152]
